Putrescine biosynthesis via agmatine pathway in Halopseudomonas phragmitis

Class: Amine and polyamine biosynthesis. Proteins placed by automatic annotation (unreviewed entries).

Sub-pathway: N-carbamoylputrescine from agmatine
Step 1 of 1: agmatine deiminase (EC 3.5.3.12). Genes: aguA (BVH74_06315, A0A1V0B3C1)
  agmatine + H2O = N-carbamoylputrescine + NH4(+) [RHEA:18037]
